Glycolysis in Steinernema glaseri

Class: Carbohydrate degradation. Proteins placed by automatic annotation (unreviewed entries).

Sub-pathway: D-glyceraldehyde 3-phosphate and glycerone phosphate from D-glucose
Step 1 of 4: hexokinase (EC 2.7.1.1); glucokinase (EC 2.7.1.2). Genes: A0A1I7ZJK5, A0A1I7ZJZ0
  D-glucose + ATP = D-glucose 6-phosphate + ADP + H(+) [RHEA:17825]
  a D-hexose + ATP = a D-hexose 6-phosphate + ADP + H(+) [RHEA:22740]
  D-fructose + ATP = D-fructose 6-phosphate + ADP + H(+) [RHEA:16125]
Step 1 of 4: hexokinase (EC 2.7.1.1); glucokinase (EC 2.7.1.2); mannokinase (EC 2.7.1.7). Genes: A0A1I8A7H2
  D-glucose + ATP = D-glucose 6-phosphate + ADP + H(+) [RHEA:17825]
  a D-hexose + ATP = a D-hexose 6-phosphate + ADP + H(+) [RHEA:22740]
  D-fructose + ATP = D-fructose 6-phosphate + ADP + H(+) [RHEA:16125]
  D-mannose + ATP = D-mannose 6-phosphate + ADP + H(+) [RHEA:11028]
Step 2 of 4: glucose-6-phosphate isomerase (EC 5.3.1.9). Genes: pgi (A0A1I7XXD4)
  alpha-D-glucose 6-phosphate = beta-D-fructose 6-phosphate [RHEA:11816]
Step 3 of 4: 6-phosphofructokinase (EC 2.7.1.11). Genes: A0A1I7YBF3, A0A1I8AIL3
  beta-D-fructose 6-phosphate + ATP = beta-D-fructose 1,6-bisphosphate + ADP + H(+) [RHEA:16109]
Step 4 of 4: fructose-bisphosphate aldolase (EC 4.1.2.13). Genes: A0A1I7ZDP8, A0A1I7ZEC5
  beta-D-fructose 1,6-bisphosphate = D-glyceraldehyde 3-phosphate + dihydroxyacetone phosphate [RHEA:14729]

Sub-pathway: D-glyceraldehyde 3-phosphate from glycerone phosphate
Step 1 of 1: triose-phosphate isomerase (EC 5.3.1.1). Genes: A0A1I7YRW2
  D-glyceraldehyde 3-phosphate = dihydroxyacetone phosphate [RHEA:18585]

Sub-pathway: pyruvate from D-glyceraldehyde 3-phosphate
Step 1 of 5: glyceraldehyde-3-phosphate dehydrogenase (phosphorylating) (EC 1.2.1.12); glyceraldehyde-3-phosphate dehydrogenase (NAD(P)(+)) (phosphorylating) (EC 1.2.1.59). Genes: A0A1I8ALI6
  D-glyceraldehyde 3-phosphate + phosphate + NAD(+) = (2R)-3-phospho-glyceroyl phosphate + NADH + H(+) [RHEA:10300]
Step 1 of 5: glyceraldehyde-3-phosphate dehydrogenase (phosphorylating) (EC 1.2.1.12); glyceraldehyde-3-phosphate dehydrogenase (NAD(P)(+)) (phosphorylating) (EC 1.2.1.59). Genes: A0A1I8AEQ8
  D-glyceraldehyde 3-phosphate + phosphate + NAD(+) = (2R)-3-phospho-glyceroyl phosphate + NADH + H(+) [RHEA:10300]
  D-glyceraldehyde 3-phosphate + phosphate + NADP(+) = (2R)-3-phospho-glyceroyl phosphate + NADPH + H(+) [RHEA:10296]
Step 2 of 5: phosphoglycerate kinase (EC 2.7.2.3). Genes: A0A1I7ZSW0, A0A1I8AEJ6, A0A1I8AMP8
  (2R)-3-phosphoglycerate + ATP = (2R)-3-phospho-glyceroyl phosphate + ADP [RHEA:14801]
Step 3 of 5: phosphoglycerate mutase (2,3-diphosphoglycerate-dependent) (EC 5.4.2.11); phosphoglycerate mutase (2,3-diphosphoglycerate-independent) (EC 5.4.2.12). Genes: A0A1I7ZET1
  (2R)-2-phosphoglycerate = (2R)-3-phosphoglycerate [RHEA:15901]
Step 5 of 5: pyruvate kinase (EC 2.7.1.40). Genes: A0A1I7YBJ4, A0A1I7YFY8, A0A1I7YG32, A0A1I7YG66, A0A1I7YI42, A0A1I7YI83, A0A1I7YIW2, A0A1I7YPK1, A0A1I8ACW5
  pyruvate + ATP = phosphoenolpyruvate + ADP + H(+) [RHEA:18157]

Not placed at a step:
Other members. Genes: enol (B8Q027), A0A1I7YJS5, A0A1I7Z194, A0A1I8A7P4
